L-cysteine biosynthesis in Neiella litorisoli

Class: Amino-acid biosynthesis. Proteins placed by automatic annotation (unreviewed entries).

Sub-pathway: L-cysteine from L-serine
Step 2 of 2: cysteine synthase (EC 2.5.1.47). Genes: cysK (IC617_17490, A0A8J6QKU0)
  O-acetyl-L-serine + hydrogen sulfide = L-cysteine + acetate [RHEA:14829]
